Organism: Danio rerio

Inferred computationally, by protein orthology, from the curated human pathway; names of forms and residue numbers follow that pathway's proteins.

Steps (the source gives no order):

(1) ICMT:Zn2+ transfers CH3 from AdoMet to isoprenylated proteins
Reaction: SAM + S-FARN-Cys => SAH + S-FARN-CME
Compartment: cytosol
Catalysed by: ICMT:Zn2+ [endoplasmic reticulum membrane], protein C-terminal S-isoprenylcysteine carboxyl O-methyltransferase activity (EC 2.1.1.100)
Where:
  SAM = S-adenosyl-L-methionine zwitterion
  S-FARN-Cys = S-[(2E,6E)-farnesyl]-L-cysteine residue
  SAH = S-adenosyl-L-homocysteine zwitterion
  S-FARN-CME = S-[(2E,6E)-farnesyl]-L-cysteine methyl ester
  ICMT:Zn2+ = complex of ICMT, Zn2+
Evidence (PubMed): 22195972, 19158273, 25059662, 24971579

(2) FN3K phosphorylates ketosamines
Reaction: ketoamines + ATP => ketosamines 3-phosphate + ADP
Compartment: cytosol
Catalysed by: FN3KRP, kinase activity
Where:
  ketoamines = any of FruAm, PsiAm, RibAm
  FruAm = fructosamine
  PsiAm = psicosamine
  RibAm = ribulosamine
  ketosamines 3-phosphate = any of FruAm3P, PsiAm3P, RibAm3P
  FruAm3P = fructosamine 3-phosphate
  PsiAm3P = psicosamine 3-phosphate
  RibAm3P = ribulosamine 3-phosphate
Evidence (PubMed): 15102834, 11016445

(3) FN3KRP phosphorylates PsiAm, RibAm
Reaction: PsiAm, RibAm + ATP => PsiAm3P, RibAm3P + ADP
Compartment: cytosol
Catalysed by: FN3KRP, kinase activity
Where:
  PsiAm, RibAm = any of PsiAm, RibAm
  PsiAm3P, RibAm3P = any of PsiAm3P, RibAm3P
Evidence (PubMed): 15137908, 14633848

Genes (sub-pathways included) (46): F1QB82, F1QQ43, arsg, arsia, arsj, arsk, dhps, dohh, dph1, dph2, dph3, dph5, drg1, drg2, eef2a.1, eef2a.2, eef2b, eef2l2, eif5a, eif5a2, etf1b, f10, f2, f7, f9b, fn3krp, gas6, icmt, jmjd4, jmjd6, jmjd7, kdm8, ogfod1, proca, pros1, proza, prozb, riox1, rpl8, rps23, rps6, rwdd1, sumf1, sumf2, u2af2b, zc3h15

Name of the pathway: Gamma carboxylation, hypusinylation, hydroxylation, and arylsulfatase activation
Reactome R-DRE-163841; GO: post-translational protein modification (GO:0043687)

Part of: Post-translational protein modification
Sub-pathways:
- Hypusinylation
- Protein hydroxylation
- The activation of arylsulfatases
- Gamma-carboxylation, transport, and amino-terminal cleavage of proteins
- Synthesis of diphthamide-EEF2